MapMan bin: Protein biosynthesis > organelle machinery > plastidial ribosome > small ribosomal subunit proteome > component psPSRP3
Species: Oryza brachyantha
Database: MapMan bin assignment (PLAZA 5.0)
Identifier: 17.7.2.2.23
Parent bin: Protein biosynthesis > organelle machinery > plastidial ribosome > small ribosomal subunit proteome

Genes assigned to this bin (1):
- OB04G22310
